S-adenosyl-L-methionine biosynthesis in Candidatus Sedimenticola endophacoides

Class: Amino-acid biosynthesis. Proteins placed by automatic annotation (unreviewed entries).

Other members. Genes: B0D84_02330 (A0A657PPD7)
